Organism: Homo sapiens
Evidence: text mining, prediction, high-throughput screens or automatic expansion of pathway diagrams; not curated as such by hand

Text-mined or predicted regulation:
Transcription factors without a cited paper, each regulates transcription of [this gene product]: BCL11A, BCL3, JUND, TAF7 [ENCODE]

Target: hsa-miR-302d-5p
Identifier: MIMAT0004685